Organism: Alterirhizorhabdus solaris. Proteins placed by automatic annotation (unreviewed entries).

Member: anhydro-N-acetylmuramic acid kinase (EC 2.7.1.170). Genes: anmK (FOY91_12765, A0A558R1L2)
  1,6-anhydro-N-acetyl-beta-muramate + ATP + H2O = N-acetyl-D-muramate 6-phosphate + ADP + H(+) [RHEA:24952]

Pathway: peptidoglycan recycling (cell wall biogenesis) in Alterirhizorhabdus solaris.
